Photosynthesis > photophosphorylation > photosystem II > photosynthetic acclimation > regulatory phosphorylation > phosphatase (PPH1/TAP38)
Trochodendron aralioides, MapMan bin assignment (PLAZA 5.0)

Identifier: 1.1.1.5.1.3
Parent bin: Photosynthesis > photophosphorylation > photosystem II > photosynthetic acclimation > regulatory phosphorylation

Genes assigned to this bin (1):
- TAR629G3378
